DDX60L: predicted functional interactions
Reactome functional interaction network. Organism: Homo sapiens.

DDX60L has a predicted functional interaction (classifier score) with DDX60 (0.88).